A KEGG organism pathway
Organism: Periplaneta americana (American cockroach) (Eukaryotes > Animals > Insects > other Insecta)
The steps and any description are KEGG's general ones. This genome's genes are matched to them by orthology.

Reaction sequence 1
1. Tetrahydrofolate <=> 5,10-Methylenetetrahydrofolate. 5,10-Methylenetetrahydrofolate + Glycine + H2O <=> Tetrahydrofolate + L-Serine (R00945, EC 2.1.2.1). Catalysed by glycine hydroxymethyltransferase: 138701785, 138715061.
2. 5,10-Methylenetetrahydrofolate <=> 5,10-Methenyltetrahydrofolate. 5,10-Methylenetetrahydrofolate + NADP+ <=> 5,10-Methenyltetrahydrofolate + NADPH (R01220, EC 1.5.1.5). Catalysed by methylenetetrahydrofolate dehydrogenase (NADP+) / methenyltetrahydrofolate cyclohydrolase / formyltetrahydrofolate synthetase: pug (138709150). Alternatively: 5,10-Methylenetetrahydrofolate + NAD+ <=> 5,10-Methenyltetrahydrofolate + NADH (R01218, EC 1.5.1.15). Catalysed by methylenetetrahydrofolate dehydrogenase(NAD+) / 5,10-methenyltetrahydrofolate cyclohydrolase: Nmdmc (138716441).
3. 5,10-Methenyltetrahydrofolate <=> 10-Formyltetrahydrofolate. 5,10-Methenyltetrahydrofolate + H2O <=> 10-Formyltetrahydrofolate + H+ (R01655, EC 3.5.4.9). Catalysed by methylenetetrahydrofolate dehydrogenase (NADP+) / methenyltetrahydrofolate cyclohydrolase / formyltetrahydrofolate synthetase: pug; methylenetetrahydrofolate dehydrogenase(NAD+) / 5,10-methenyltetrahydrofolate cyclohydrolase: Nmdmc.
4. 10-Formyltetrahydrofolate <=> Tetrahydrofolate. Tetrahydrofolate + Formate + ATP <=> ADP + Orthophosphate + 10-Formyltetrahydrofolate (R00943, EC 6.3.4.3). Catalysed by methylenetetrahydrofolate dehydrogenase (NADP+) / methenyltetrahydrofolate cyclohydrolase / formyltetrahydrofolate synthetase: pug.

Reaction sequence 2
1. L-Methionine => S-Adenosyl-L-methionine. Orthophosphate + Diphosphate + S-Adenosyl-L-methionine <=> ATP + L-Methionine + H2O (R00177, EC 2.5.1.6). Catalysed by S-adenosylmethionine synthetase: 138696653, Sam-S (138712444).
2. S-Adenosyl-L-methionine => S-Adenosyl-L-homocysteine. S-Adenosyl-L-methionine + DNA cytosine <=> S-Adenosyl-L-homocysteine + 5-Methylcytosine in DNA (R04858, EC 2.1.1.37). Catalysed by DNA (cytosine-5)-methyltransferase 1: 138710531.
3. S-Adenosyl-L-homocysteine => L-Homocysteine. S-Adenosyl-L-homocysteine + H2O <=> Adenosine + L-Homocysteine (R00192, EC 3.13.2.1). Catalysed by adenosylhomocysteinase: 138708138, Ahcy (138711131).
4. L-Serine + L-Homocysteine => L-Cystathionine. L-Serine + L-Homocysteine <=> L-Cystathionine + H2O (R01290, EC 4.2.1.22). Catalysed by cystathionine beta-synthase: Cbs (138710114).

Further reactions
Sarcosine => Glycine. Sarcosine + Tetrahydrofolate + Electron-transferring flavoprotein <=> Glycine + 5,10-Methylenetetrahydrofolate + Reduced electron-transferring flavoprotein (R00611, EC 1.5.8.3). Catalysed by sarcosine dehydrogenase: 138710785, 138710791.
L-Cystathionine => L-Cysteine. L-Cystathionine + H2O <=> L-Cysteine + Ammonia + 2-Oxobutanoate (R01001, EC 4.4.1.1). Catalysed by cystathionine gamma-lyase: 138694547, 138700342, 138700343, 138700451.
Betaine aldehyde => Betaine. Betaine aldehyde + NAD+ + H2O <=> Betaine + NADH + 2 H+ (R02565, EC 1.2.1.8). Catalysed by aldehyde dehydrogenase family 7 member A1: Aldh7A1 (138691902).
Betaine aldehyde => Betaine. Betaine aldehyde + NADP+ + H2O <=> Betaine + NADPH + 2 H+ (R02566, EC 1.2.1.8). Catalysed by aldehyde dehydrogenase family 7 member A1: Aldh7A1.
Tetrahydrofolate <=> 5,10-Methylenetetrahydrofolate. [Protein]-S8-aminomethyldihydrolipoyllysine + Tetrahydrofolate <=> Dihydrolipoylprotein + 5,10-Methylenetetrahydrofolate + Ammonia (R04125, EC 2.1.2.10). Catalysed by glycine cleavage system T protein (aminomethyltransferase): 138695089.
5,10-Methylenetetrahydrofolate <=> Dihydrofolate. dUMP + 5,10-Methylenetetrahydrofolate <=> Dihydrofolate + dTMP (R02101, EC 2.1.1.45). Catalysed by thymidylate synthase: Ts (138697666).
Dihydrofolate <=> Tetrahydrofolate. Tetrahydrofolate + NAD+ <=> Dihydrofolate + NADH + H+ (R00936, EC 1.5.1.3). Catalysed by dihydrofolate reductase: 138701326, Dhfr (138715046).
Dihydrofolate <=> Tetrahydrofolate. Tetrahydrofolate + NADP+ <=> Dihydrofolate + NADPH + H+ (R00939, EC 1.5.1.3). Catalysed by dihydrofolate reductase: 138701326, Dhfr.
5,10-Methenyltetrahydrofolate => Folinic acid. Folinic acid <=> 5,10-Methenyltetrahydrofolate + H2O (R02300, EC 2.1.2.10). Catalysed by glycine cleavage system T protein (aminomethyltransferase): 138695089.
Folinic acid => 5,10-Methenyltetrahydrofolate. ATP + Folinic acid + H+ <=> ADP + Orthophosphate + 5,10-Methenyltetrahydrofolate (R02301, EC 6.3.3.2). Catalysed by 5-formyltetrahydrofolate cyclo-ligase: 138692549, 138692627.
5,10-Methenyltetrahydrofolate <=> 5-Formiminotetrahydrofolate. 5-Formiminotetrahydrofolate + H+ <=> 5,10-Methenyltetrahydrofolate + Ammonia (R02302, EC 4.3.1.4). Catalysed by glutamate formiminotransferase / formiminotetrahydrofolate cyclodeaminase: 138706555.
5-Formiminotetrahydrofolate <=> Tetrahydrofolate. 5-Formiminotetrahydrofolate + L-Glutamate <=> Tetrahydrofolate + N-Formimino-L-glutamate (R02287, EC 2.1.2.5). Catalysed by glutamate formiminotransferase / formiminotetrahydrofolate cyclodeaminase: 138706555.
5,10-Methenyltetrahydrofolate => Tetrahydrofolate. 5'-Phosphoribosylglycinamide + 5,10-Methenyltetrahydrofolate + H2O <=> 5'-Phosphoribosyl-N-formylglycinamide + Tetrahydrofolate (R04326, EC 2.1.2.2). Catalysed by phosphoribosylamine--glycine ligase / phosphoribosylglycinamide formyltransferase / phosphoribosylformylglycinamidine cyclo-ligase: Gart (138701036).
Folinic acid => Tetrahydrofolate. Folinic acid + L-Glutamate <=> Tetrahydrofolate + N-Formyl-L-glutamate (R03189, EC 2.1.2.5). Catalysed by glutamate formiminotransferase / formiminotetrahydrofolate cyclodeaminase: 138706555.
10-Formyltetrahydrofolate => Tetrahydrofolate. 10-Formyltetrahydrofolate + NADP+ + H2O <=> Tetrahydrofolate + CO2 + NADPH + H+ (R00941, EC 1.5.1.6). Catalysed by formyltetrahydrofolate dehydrogenase: 138708120.
10-Formyltetrahydrofolate <=> Tetrahydrofolate. 10-Formyltetrahydrofolate + 5'-Phosphoribosylglycinamide <=> Tetrahydrofolate + 5'-Phosphoribosyl-N-formylglycinamide (R04325, EC 2.1.2.2). Catalysed by phosphoribosylamine--glycine ligase / phosphoribosylglycinamide formyltransferase / phosphoribosylformylglycinamidine cyclo-ligase: Gart.
10-Formyltetrahydrofolate <=> Tetrahydrofolate. 10-Formyltetrahydrofolate + 1-(5'-Phosphoribosyl)-5-amino-4-imidazolecarboxamide <=> Tetrahydrofolate + 1-(5'-Phosphoribosyl)-5-formamido-4-imidazolecarboxamide (R04560, EC 2.1.2.3). Catalysed by phosphoribosylaminoimidazolecarboxamide formyltransferase / IMP cyclohydrolase: 138700014.
Glycine + S-Adenosyl-L-methionine => Sarcosine + S-Adenosyl-L-homocysteine. S-Adenosyl-L-methionine + Glycine <=> S-Adenosyl-L-homocysteine + Sarcosine (R00367, EC 2.1.1.20). Catalysed by glycine N-methyltransferase: Gnmt (138696557).
L-Homocysteine => L-Methionine. S-Methyl-L-methionine + L-Homocysteine <=> 2 L-Methionine (R11063, EC 2.1.1.10). Catalysed by homocysteine S-methyltransferase: 138706355, 138710959.
Folate => Tetrahydrofolate. Tetrahydrofolate + 2 NAD+ <=> Folate + 2 NADH + 2 H+ (R00937, EC 1.5.1.3). Catalysed by dihydrofolate reductase: 138701326, Dhfr.
Folate => Tetrahydrofolate. Tetrahydrofolate + 2 NADP+ <=> Folate + 2 NADPH + 2 H+ (R00940, EC 1.5.1.3). Catalysed by dihydrofolate reductase: 138701326, Dhfr.
Folate <=> Dihydrofolate. Dihydrofolate + NAD+ <=> Folate + NADH + H+ (R02235, EC 1.5.1.3). Catalysed by dihydrofolate reductase: 138701326, Dhfr.
Folate <=> Dihydrofolate. Dihydrofolate + NADP+ <=> Folate + NADPH + H+ (R02236, EC 1.5.1.3). Catalysed by dihydrofolate reductase: 138701326, Dhfr.

Other genes on the map
138714949: glycine dehydrogenase (decarboxylating), mitochondrial [K00281; EC 1.4.4.2]
138715253: dihydrolipoyl dehydrogenase, mitochondrial [K00382; EC 1.8.1.4]
ppl (138691306): (RefSeq) glycine cleavage system H protein, mitochondrial [K02437]
138706482

This pathway is One carbon pool by folate - Periplaneta americana (American cockroach).
KEGG pathway pame00670
Class: Metabolism > Metabolism of cofactors and vitamins

Modules complete in this genome
Methionine degradation (M00035)
C1-unit interconversion, eukaryotes (M00141)
Cysteine biosynthesis, homocysteine + serine => cysteine (M00338)
Glycine cleavage system (M00621)
